Tricarboxylic acid cycle in Ophiocordyceps camponoti-rufipedis

Class: Carbohydrate metabolism. Proteins placed by automatic annotation (unreviewed entries).

Sub-pathway: succinate from succinyl-CoA (ligase route)
Step 1 of 1: succinate--CoA ligase (ADP-forming) (EC 6.2.1.5). Genes: CDD80_458 (A0A2C5ZCW8)
  succinate + ATP + CoA = succinyl-CoA + ADP + phosphate [RHEA:17661]

Sub-pathway: fumarate from succinate (eukaryal route)
Step 1 of 1: succinate dehydrogenase (EC 1.3.5.1). Genes: CDD80_7231 (A0A2C5YMU3), CDD80_3484 (A0A2C5ZFV3)
  a quinone + succinate = fumarate + a quinol [RHEA:40523]

Not placed at a step:
Other members. Genes: CDD80_1261 (A0A2C5ZM70)
